MapMan bin: RNA biosynthesis > transcriptional regulation > transcriptional co-activator (P15)
Species: Utricularia gibba
Database: MapMan bin assignment (PLAZA 5.0)
Identifier: 15.5.53
Parent bin: RNA biosynthesis > transcriptional regulation

Genes assigned to this bin (2):
- unitig_37.g12356
- unitig_748.g7694
